NAD(+) biosynthesis in Leptospira broomii serovar Hurstbridge str. 5399

Class: Cofactor biosynthesis. Proteins placed by automatic annotation (unreviewed entries).

Sub-pathway: deamido-NAD(+) from nicotinate D-ribonucleotide
Step 1 of 1: nicotinate-nucleotide adenylyltransferase (EC 2.7.7.18). Genes: nadD (LEP1GSC050_2402, T0GK07)
  nicotinate beta-D-ribonucleotide + ATP + H(+) = deamido-NAD(+) + diphosphate [RHEA:22860]

Sub-pathway: NAD(+) from deamido-NAD(+) (L-Gln route)
Step 1 of 1: NAD(+) synthase (glutamine-hydrolyzing) (EC 6.3.5.1). Genes: nadE (LEP1GSC050_0847, T0FGJ6)
  deamido-NAD(+) + L-glutamine + ATP + H2O = L-glutamate + AMP + diphosphate + NAD(+) + H(+) [RHEA:24384]

Sub-pathway: iminoaspartate from L-aspartate (oxidase route)
Step 1 of 1: L-aspartate oxidase (EC 1.4.3.16). Genes: nadB (LEP1GSC050_2046, T0F9G7)
  L-aspartate + O2 = iminosuccinate + H2O2 [RHEA:25876]

Sub-pathway: quinolinate from iminoaspartate
Step 1 of 1: quinolinate synthase (EC 2.5.1.72). Genes: nadA (LEP1GSC050_2733, T0GFG0)
  iminosuccinate + dihydroxyacetone phosphate = quinolinate + phosphate + 2 H2O + H(+) [RHEA:25888]

Not placed at a step:
Other members. Genes: nadC (LEP1GSC050_2201, T0F199)
